Saccharomyces cerevisiae YJM456

Carbohydrate-active enzymes of this genome, by CAZy family (locus or protein name [GenBank protein]).
Taxonomy ID: 1294312
Lineage: cellular organisms; Eukaryota; Opisthokonta; Fungi; Dikarya; Ascomycota; saccharomyceta; Saccharomycotina; Saccharomycetes; Saccharomycetales; Saccharomycetaceae; Saccharomyces; Saccharomyces cerevisiae
Glycoside Hydrolases (GH) in 52 proteins; GlycosylTransferases (GT) in 66 proteins; Carbohydrate Esterases (CE) in 2 proteins; Auxiliary Activitys (AA) in 6 proteins; Carbohydrate-Binding Modules (CBM) in 15 proteins

GH5 (5): H760_YJM456B00164 [AJQ04254.1]; H760_YJM456I00183 [AJR39216.1]; H760_YJM456O00354 (Spr1) [AJT77491.1]; H760_YJM456D00491 (Exg2) [AJU67167.1]; H760_YJM456L05129 (Exg1) [AJV78017.1]
GH13 (3): H760_YJM456J00003 (Ima5) [AJR63585.1]; H760_YJM456G00555 (Mal12) [AJR82808.1]; H760_YJM456G00552 (Ima1) [AJR82807.1]
GH13+GH133 (1): H760_YJM456P00455 (Gdb1) [AJW21459.1]
GH15 (1): H760_YJM456I00078 (Sga1) [AJR39121.1]
GH16 (3): H760_YJM456G00455 (Crh1) [AJR82716.1]; H760_YJM456G00403 (Skn1) [AJR82674.1]; H760_YJM456P00428 (Kre6) [AJW21434.1]
GH17 (4): H760_YJM456G00547 (Bgl2) [AJR82802.1]; H760_YJM456G00544 (Scw4) [AJR82799.1]; H760_YJM456G00231 (Scw11) [AJR82518.1]; H760_YJM456M00464 (Scw10) [AJS67849.1]
GH18 (1): H760_YJM456D00600 (Cts2) [AJU67264.1]
GH18+CBM19 (1): H760_YJM456L05116 (Cts1) [AJV78004.1]
GH28 (1): H760_YJM456J00361 (Pgu1) [AJR63907.1]
GH31 (1): H760_YJM456B00336 (Rot2) [AJQ04420.1]
GH37 (2): H760_YJM456B00109 (Nth2) [AJQ04204.1]; H760_YJM456D00238 (Nth1) [AJU66930.1]
GH38 (1): H760_YJM456G00105 (Ams1) [AJR82406.1]
GH47 (3): H760_YJM456J00340 (Mns1) [AJR63886.1]; H760_YJM456H00269 (Mnl1) [AJU29327.1]; H760_YJM456L00118 (Mnl2) [AJV77813.1]
GH63 (1): H760_YJM456G00232 (Cwh41) [AJR82519.1]
GH65 (1): H760_YJM456P00299 (Ath1) [AJW21318.1]
GH72 (3): H760_YJM456M00367 (Gas3) [AJS67757.1]; H760_YJM456O00132 (Gas5) [AJT77293.1]; H760_YJM456O00028 (Gas4) [AJT77200.1]
GH72+CBM43 (2): H760_YJM456M00466 (Gas1) [AJS67851.1]; H760_YJM456L05172 (Gas2) [AJV78053.1]
GH76 (2): H760_YJM456K00177 (Dcw1) [AJS34032.1]; H760_YJM456M00391 (Dfg5) [AJS67781.1]
GH81 (2): H760_YJM456N00398 (Dse4) [AJT06677.1]; H760_YJM456L00198 (Acf2) [AJV77888.1]
GH132 (5): H760_YJM456I00052 (Sim1) [AJR39099.1]; H760_YJM456J00095 (Nca3) [AJR63672.1]; H760_YJM456K00267 (Uth1) [AJS34113.1]; H760_YJM456N00259 (Sun4) [AJT06555.1]; H760_YJM456M00399 [AJS67788.1]
GHnc (5): H760_YJM456B00187 (Ecm33) [AJQ04276.1]; H760_YJM456C00024 (Sps22) [AJQ35527.1]; H760_YJM456M00347 [AJS67738.1]; H760_YJM456D00291 (Pst1) [AJU66977.1]; H760_YJM456D00745 (Sps2) [AJU67402.1]
GT1 (3): H760_YJM456B00180 (Alg14) [AJQ04269.1]; H760_YJM456G00212 (Alg13) [AJR82502.1]; H760_YJM456L05025 (Atg26) [AJV77919.1]
GT2 (5): H760_YJM456B00130 (Chs3) [AJQ04224.1]; H760_YJM456B00145 (Chs2) [AJQ04237.1]; H760_YJM456N00136 (Chs1) [AJT06438.1]; H760_YJM456P00049 (Alg5) [AJW21078.1]; H760_YJM456P00454 (Dpm1) [AJW21458.1]
GT3 (2): H760_YJM456F00082 (Gsy1) [AJU36654.1]; H760_YJM456L05089 (Gsy2) [AJV77978.1]
GT4 (3): H760_YJM456G00193 (Alg2) [AJR82487.1]; H760_YJM456N00276 (Alg11) [AJT06570.1]; H760_YJM456P00101 (Spt14) [AJW21128.1]
GT8 (2): H760_YJM456J00074 (Glg2) [AJR63651.1]; H760_YJM456O00480 (Gnt1) [AJT77609.1]
GT15 (9): H760_YJM456B00314 (Ktr3) [AJQ04400.1]; H760_YJM456B00306 (Ktr4) [AJQ04392.1]; H760_YJM456I00093 (Ktr7) [AJR39134.1]; H760_YJM456J00072 (Yur1) [AJR63649.1]; H760_YJM456K00285 (Ktr2) [AJS34130.1]; H760_YJM456N00299 (Ktr5) [AJT06589.1]; H760_YJM456O00265 (Ktr1) [AJT77411.1]; H760_YJM456D00708 (Kre2) [AJU67367.1]; H760_YJM456P00222 (Ktr6) [AJW21244.1]
GT20 (4): H760_YJM456B00234 (Tps1) [AJQ04321.1]; H760_YJM456M00034 (Tsl1) [AJS67458.1]; H760_YJM456M00417 (Tps3) [AJS67804.1]; H760_YJM456D00312 (Tps2) [AJU66996.1]
GT22 (4): H760_YJM456G00117 (Gpi10) [AJR82418.1]; H760_YJM456N00358 (Alg12) [AJT06641.1]; H760_YJM456N00113 (Alg9) [AJT06415.1]; H760_YJM456O00312 (Smp3) [AJT77453.1]
GT24 (1): H760_YJM456O00493 (Kre5) [AJT77622.1]
GT32 (4): H760_YJM456B00268 (Csh1) [AJQ04355.1]; H760_YJM456J00286 (Hoc1) [AJR63837.1]; H760_YJM456G00221 (Och1) [AJR82509.1]; H760_YJM456P00218 (Sur1) [AJW21241.1]
GT33 (1): H760_YJM456B00220 (Alg1) [AJQ04307.1]
GT34 (2): H760_YJM456J00031 (Mnn11) [AJR63611.1]; H760_YJM456D00475 (Mnn10) [AJU67151.1]
GT35 (1): H760_YJM456P00431 (Gph1) [AJW21436.1]
GT39 (6): H760_YJM456A00041 (Pmt2) [AJO93245.1]; H760_YJM456J00353 (Pmt4) [AJR63899.1]; H760_YJM456G00465 (Pmt6) [AJR82725.1]; H760_YJM456O00481 (Pmt3) [AJT77610.1]; H760_YJM456D00148 (Pmt5) [AJU66849.1]; H760_YJM456D00147 (Pmt1) [AJU66848.1]
GT48 (3): H760_YJM456G00291 (Gsc2) [AJR82574.1]; H760_YJM456M00465 (Fks3) [AJS67850.1]; H760_YJM456L05171 (Fks1) [AJV78052.1]
GT50 (1): H760_YJM456J00231 (Gpi14) [AJR63788.1]
GT57 (2): H760_YJM456O00166 (Alg6) [AJT77322.1]; H760_YJM456O00233 (Alg8) [AJT77382.1]
GT58 (1): H760_YJM456B00027 (Alg3) [AJQ04126.1]
GT59 (1): H760_YJM456G00495 (Die2) [AJR82752.1]
GT62 (3): H760_YJM456M00017 (Van1) [AJS67444.1]; H760_YJM456E00040 (Anp1) [AJV36051.1]; H760_YJM456P00225 (Mnn9) [AJW21247.1]
GT66 (1): H760_YJM456G00236 (Stt3) [AJR82523.1]
GT71 (6): H760_YJM456B00122 (Mnn2) [AJQ04216.1]; H760_YJM456I00160 (Mnt3) [AJR39195.1]; H760_YJM456J00028 (Mnn5) [AJR63608.1]; H760_YJM456G00005 (Mnt2) [AJR82312.1]; H760_YJM456N00391 (Mnt4) [AJT06671.1]; H760_YJM456E00080 (Mnn1) [AJV36085.1]
GT76 (1): H760_YJM456B00112 (Gpi18) [AJQ04207.1]
CE4 (2): H760_YJM456L05135 (Cda1) [AJV78022.1]; H760_YJM456L05137 (Cda2) [AJV78024.1]
AA1 (3): H760_YJM456M00201 (Fet3) [AJS67603.1]; H760_YJM456F00020 (Fet5) [AJU36602.1]; H760_YJM456D00730 (Gmc1) [AJU67388.1]
AA6 (3): H760_YJM456B00159 (Rfs1) [AJQ04250.1]; H760_YJM456C00069 (Ycp4) [AJQ35568.1]; H760_YJM456D00267 (Pst2) [AJU66957.1]
CBM18+GH16 (2): H760_YJM456E00036 (Utr2) [AJV36047.1]; H760_YJM456L05047 (Crr1) [AJV77941.1]
CBM21 (4): H760_YJM456I00130 (Pig2) [AJR39168.1]; H760_YJM456O00341 (Gac1) [AJT77480.1]; H760_YJM456E00144 (Gip2) [AJV36144.1]; H760_YJM456L05105 (Pig1) [AJV77993.1]
CBM48 (5): H760_YJM456G00052 (Sip2) [AJR82358.1]; H760_YJM456N00153 (Mdg1) [AJT06454.1]; H760_YJM456H00209 (Crp1) [AJU29273.1]; H760_YJM456E00112 (Gal83) [AJV36114.1]; H760_YJM456P00090 (Uip4) [AJW21118.1]
CBM48+GH13 (1): H760_YJM456E00069 (Glc3) [AJV36076.1]